L-methionine biosynthesis via de novo pathway in Corynebacterium testudinoris

Class: Amino-acid biosynthesis. Proteins placed by automatic annotation (unreviewed entries).

Sub-pathway: L-homoserine from L-aspartate
Step 1 of 3: aspartate kinase (EC 2.7.2.4). Genes: lysC (CTEST_01060, A0A0G3H4N6)
  L-aspartate + ATP = 4-phospho-L-aspartate + ADP [RHEA:23776]
Step 2 of 3: aspartate-semialdehyde dehydrogenase (EC 1.2.1.11). Genes: asd (CTEST_01065, A0A0G3H2R6)
  L-aspartate 4-semialdehyde + phosphate + NADP(+) = 4-phospho-L-aspartate + NADPH + H(+) [RHEA:24284]
Step 3 of 3: homoserine dehydrogenase (EC 1.1.1.3). Genes: hom (CTEST_05200, A0A0G3H4Z3)
  L-homoserine + NAD(+) = L-aspartate 4-semialdehyde + NADH + H(+) [RHEA:15757]
  L-homoserine + NADP(+) = L-aspartate 4-semialdehyde + NADPH + H(+) [RHEA:15761]

Sub-pathway: O-acetyl-L-homoserine from L-homoserine
Step 1 of 1: homoserine O-acetyltransferase (EC 2.3.1.31). Genes: metX (CTEST_02645, A0A0G3H3K4)
  L-homoserine + acetyl-CoA = O-acetyl-L-homoserine + CoA [RHEA:13701]

Not placed at a step:
Other members. Genes: metE (CTEST_00160, A0A0G3H6N4)
